2-dehydro-3-deoxy-D-gluconate degradation in Erwinia tasmaniensis Et1/99

Class: Carbohydrate acid metabolism. Proteins placed by automatic annotation (unreviewed entries).

Sub-pathway: D-glyceraldehyde 3-phosphate and pyruvate from 2-dehydro-3-deoxy-D-gluconate
Step 2 of 2: 2-dehydro-3-deoxy-phosphogluconate aldolase (EC 4.1.2.14); 2-dehydro-3-deoxy-phosphogluconate/2-dehydro-3-deoxy-6-phosphogalactonate aldolase (EC 4.1.2.55). Genes: eda (ETA_12440, B2VIK3)
  2-dehydro-3-deoxy-6-phospho-D-gluconate = D-glyceraldehyde 3-phosphate + pyruvate [RHEA:17089]
